# Lipoic acid metabolism - Rhinichthys klamathensis goyatoka (western speckled dace)
KEGG pathway rkg00785
Organism: Rhinichthys klamathensis goyatoka (western speckled dace) (Eukaryotes > Animals > Fishes > Cypriniformes)
Projected from a reference pathway through KEGG orthologs, so not all of it need apply to this organism.
Class: Metabolism > Metabolism of cofactors and vitamins

Pyruvate oxidation, pyruvate => acetyl-CoA (module M00307, complete in this genome)
1. Pyruvate + Thiamin diphosphate => 2-(alpha-Hydroxyethyl)thiamine diphosphate. Pyruvate + Thiamin diphosphate <=> 2-(alpha-Hydroxyethyl)thiamine diphosphate + CO2 (R00014, EC 1.2.4.1). Catalysed by pyruvate dehydrogenase E1 component subunit alpha: pdha1a (130071219), pdha1b (130083940); pyruvate dehydrogenase E1 component subunit beta: pdhb (130077282).
2. 2-(alpha-Hydroxyethyl)thiamine diphosphate + Enzyme N6-(lipoyl)lysine <=> [Dihydrolipoyllysine-residue acetyltransferase] S-acetyldihydrolipoyllysine + Thiamin diphosphate (R03270, EC 1.2.4.1). Catalysed by pyruvate dehydrogenase E1 component subunit alpha: pdha1a, pdha1b; pyruvate dehydrogenase E1 component subunit beta: pdhb.
3. [Dihydrolipoyllysine-residue acetyltransferase] S-acetyldihydrolipoyllysine => Acetyl-CoA + Enzyme N6-(dihydrolipoyl)lysine. Acetyl-CoA + Enzyme N6-(dihydrolipoyl)lysine <=> CoA + [Dihydrolipoyllysine-residue acetyltransferase] S-acetyldihydrolipoyllysine (R02569, EC 2.3.1.12). Catalysed by pyruvate dehydrogenase E2 component (dihydrolipoyllysine-residue acetyltransferase): dlat (130096517).
  Alternative to steps 1-3: Pyruvate => Acetyl-CoA. Pyruvate + CoA + NAD+ <=> Acetyl-CoA + CO2 + NADH + H+ (R00209, EC 1.2.1.104). Catalysed by pyruvate dehydrogenase E1 component subunit alpha: pdha1a, pdha1b; pyruvate dehydrogenase E1 component subunit beta: pdhb; dihydrolipoyl dehydrogenase: dldh (130099292); pyruvate dehydrogenase E2 component (dihydrolipoyllysine-residue acetyltransferase): dlat.
4. Enzyme N6-(dihydrolipoyl)lysine <=> Enzyme N6-(lipoyl)lysine. Enzyme N6-(dihydrolipoyl)lysine + NAD+ <=> Enzyme N6-(lipoyl)lysine + NADH + H+ (R07618, EC 1.8.1.4). Catalysed by dihydrolipoyl dehydrogenase: dldh.

Glycine cleavage system (module M00621, complete in this genome)
1. Glycine + Lipoylprotein <=> [Protein]-S8-aminomethyldihydrolipoyllysine + CO2 (R03425, EC 1.4.4.2). Catalysed by glycine cleavage system P protein (glycine dehydrogenase): gldc (130072244).
2. [Protein]-S8-aminomethyldihydrolipoyllysine + Tetrahydrofolate <=> Dihydrolipoylprotein + 5,10-Methylenetetrahydrofolate + Ammonia (R04125, EC 2.1.2.10). Catalysed by glycine cleavage system T protein (aminomethyltransferase): amt (130094557).
3. Dihydrolipoylprotein <=> Lipoylprotein. Dihydrolipoylprotein + NAD+ <=> Lipoylprotein + NADH + H+ (R03815, EC 1.8.1.4). Catalysed by dihydrolipoyl dehydrogenase: dldh.
4. From the substrate of step 2: Glycine + Tetrahydrofolate => Ammonia + 5,10-Methylenetetrahydrofolate. Glycine + Tetrahydrofolate + NAD+ <=> 5,10-Methylenetetrahydrofolate + Ammonia + CO2 + NADH + H+ (R01221, EC 1.4.1.27). Catalysed by glycine cleavage system P protein (glycine dehydrogenase): gldc; dihydrolipoyl dehydrogenase: dldh; glycine cleavage system T protein (aminomethyltransferase): amt; glycine cleavage system H protein: gcsha (130071262), gcshb (130100383).

Lipoic acid biosynthesis, animals and bacteria, octanoyl-ACP => dihydrolipoyl-H => dihydrolipoyl-E2 (module M00883, complete in this genome)
1. Octanoyl-[acp] => [Glycine cleavage system H]-N6-octanoyl-L-lysine. Octanoyl-[acp] + Glycine cleavage system H <=> [Glycine cleavage system H]-N6-octanoyl-L-lysine + Acyl-carrier protein (R12428, EC 2.3.1.181). Catalysed by lipoyl(octanoyl) transferase 2: lipt2 (130095971).
2. [Glycine cleavage system H]-N6-octanoyl-L-lysine => Dihydrolipoylprotein. [Glycine cleavage system H]-N6-octanoyl-L-lysine + [Fe-S] cluster scaffold protein carrying a [4Fe-4S]2+ cluster + 2 S-Adenosyl-L-methionine + 2 Reduced [2Fe-2S] ferredoxin + 8 H+ <=> Dihydrolipoylprotein + [Fe-S] cluster scaffold protein + 2 Hydrogen sulfide + 4 Fe2+ + 2 L-Methionine + 2 5'-Deoxyadenosine + 2 Oxidized [2Fe-2S] ferredoxin (R12424, EC 2.8.1.8). Catalysed by lipoyl synthase: lias (130099381).
3. Dihydrolipoylprotein => Enzyme N6-(dihydrolipoyl)lysine. Dihydrolipoylprotein + Lipoyl-carrier protein E2 <=> Glycine cleavage system H + Enzyme N6-(dihydrolipoyl)lysine (R12432, EC 2.3.1.204). Catalysed by lipoyltransferase 1: lipt1 (130084896).

Lipoic acid biosynthesis, plants and bacteria, octanoyl-ACP => dihydrolipoyl-E2/H (module M00881, partly present)
1. Octanoyl-[acp] => [Lipoyl-carrier protein E2]-N6-octanoyl-L-lysine. Octanoyl-[acp] + Lipoyl-carrier protein E2 <=> [Lipoyl-carrier protein E2]-N6-octanoyl-L-lysine + Acyl-carrier protein (R12427, EC 2.3.1.181). Catalysed by lipoyltransferase 1: lipt1.
2. [Lipoyl-carrier protein E2]-N6-octanoyl-L-lysine => Enzyme N6-(dihydrolipoyl)lysine. [Lipoyl-carrier protein E2]-N6-octanoyl-L-lysine + [Fe-S] cluster scaffold protein carrying a [4Fe-4S]2+ cluster + 2 S-Adenosyl-L-methionine + 2 Reduced [2Fe-2S] ferredoxin + 8 H+ <=> Enzyme N6-(dihydrolipoyl)lysine + [Fe-S] cluster scaffold protein + 2 Hydrogen sulfide + 4 Fe2+ + 2 L-Methionine + 2 5'-Deoxyadenosine + 2 Oxidized [2Fe-2S] ferredoxin (R12423, EC 2.8.1.8). Catalysed by lipoyl synthase: lias.
3. From the substrate of step 1: Octanoyl-[acp] => [Glycine cleavage system H]-N6-octanoyl-L-lysine. Reaction R12428 (lipt2), as in step 1 of module M00883.
4. [Glycine cleavage system H]-N6-octanoyl-L-lysine => Dihydrolipoylprotein. Reaction R12424 (lias), as in step 2 of module M00883.

Further reactions
  Links Enzyme N6-(dihydrolipoyl)lysine + 2-Methylpropanoyl-CoA and [Dihydrolipoyllysine-residue (2-methylpropanoyl)transferase] S-(2-methylpropanoyl)dihydrolipoyllysine. 2-Methylpropanoyl-CoA + Enzyme N6-(dihydrolipoyl)lysine <=> CoA + [Dihydrolipoyllysine-residue (2-methylpropanoyl)transferase] S-(2-methylpropanoyl)dihydrolipoyllysine (R02662, EC 2.3.1.168). Catalysed by 2-oxoisovalerate dehydrogenase E2 component (dihydrolipoyl transacylase): dbt (130089290), 130097155.
  Links Enzyme N6-(dihydrolipoyl)lysine + (S)-2-Methylbutanoyl-CoA and [Dihydrolipoyllysine-residue (2-methylpropanoyl)transferase] S-(2-methylbutanoyl)dihydrolipoyllysine. (S)-2-Methylbutanoyl-CoA + Enzyme N6-(dihydrolipoyl)lysine <=> CoA + [Dihydrolipoyllysine-residue (2-methylpropanoyl)transferase] S-(2-methylbutanoyl)dihydrolipoyllysine (R03174, EC 2.3.1.168). Catalysed by 2-oxoisovalerate dehydrogenase E2 component (dihydrolipoyl transacylase): dbt, 130097155.
  Links Enzyme N6-(dihydrolipoyl)lysine + 3-Methylbutanoyl-CoA and [Dihydrolipoyllysine-residue (2-methylpropanoyl)transferase] S-(3-methylbutanoyl)dihydrolipoyllysine. 3-Methylbutanoyl-CoA + Enzyme N6-(dihydrolipoyl)lysine <=> CoA + [Dihydrolipoyllysine-residue (2-methylpropanoyl)transferase] S-(3-methylbutanoyl)dihydrolipoyllysine (R04097, EC 2.3.1.168). Catalysed by 2-oxoisovalerate dehydrogenase E2 component (dihydrolipoyl transacylase): dbt, 130097155.
  2-Oxoglutarate + Thiamin diphosphate => 3-Carboxy-1-hydroxypropyl-ThPP. 2-Oxoglutarate + Thiamin diphosphate <=> 3-Carboxy-1-hydroxypropyl-ThPP + CO2 (R00621, EC 1.2.4.2). Catalysed by 2-oxoglutarate dehydrogenase E1 component: ogdhl (130077606), ogdha (130081984), ogdhb (130094921).
  3-Carboxy-1-hydroxypropyl-ThPP + Enzyme N6-(lipoyl)lysine <=> [Dihydrolipoyllysine-residue succinyltransferase] S-succinyldihydrolipoyllysine + Thiamin diphosphate (R03316, EC 1.2.4.2). Catalysed by 2-oxoglutarate dehydrogenase E1 component: ogdhl, ogdha, ogdhb.
  Links Thiamin diphosphate + 3-Methyl-2-oxobutanoic acid and 2-Methyl-1-hydroxypropyl-ThPP. 3-Methyl-2-oxobutanoic acid + Thiamin diphosphate <=> 2-Methyl-1-hydroxypropyl-ThPP + CO2 (R07599, EC 1.2.4.4). Catalysed by 2-oxoisovalerate dehydrogenase E1 component subunit alpha: bckdha (130089257); 2-oxoisovalerate dehydrogenase E1 component subunit beta: bckdhb (130090679).
  Links 2-Methyl-1-hydroxypropyl-ThPP + Enzyme N6-(lipoyl)lysine and Thiamin diphosphate + [Dihydrolipoyllysine-residue (2-methylpropanoyl)transferase] S-(2-methylpropanoyl)dihydrolipoyllysine. 2-Methyl-1-hydroxypropyl-ThPP + Enzyme N6-(lipoyl)lysine <=> [Dihydrolipoyllysine-residue (2-methylpropanoyl)transferase] S-(2-methylpropanoyl)dihydrolipoyllysine + Thiamin diphosphate (R07600, EC 1.2.4.4). Catalysed by 2-oxoisovalerate dehydrogenase E1 component subunit alpha: bckdha; 2-oxoisovalerate dehydrogenase E1 component subunit beta: bckdhb.
  Links Thiamin diphosphate + 4-Methyl-2-oxopentanoate and 3-Methyl-1-hydroxybutyl-ThPP. 4-Methyl-2-oxopentanoate + Thiamin diphosphate <=> 3-Methyl-1-hydroxybutyl-ThPP + CO2 (R07601, EC 1.2.4.4). Catalysed by 2-oxoisovalerate dehydrogenase E1 component subunit alpha: bckdha; 2-oxoisovalerate dehydrogenase E1 component subunit beta: bckdhb.
  Links 3-Methyl-1-hydroxybutyl-ThPP + Enzyme N6-(lipoyl)lysine and Thiamin diphosphate + [Dihydrolipoyllysine-residue (2-methylpropanoyl)transferase] S-(3-methylbutanoyl)dihydrolipoyllysine. 3-Methyl-1-hydroxybutyl-ThPP + Enzyme N6-(lipoyl)lysine <=> [Dihydrolipoyllysine-residue (2-methylpropanoyl)transferase] S-(3-methylbutanoyl)dihydrolipoyllysine + Thiamin diphosphate (R07602, EC 1.2.4.4). Catalysed by 2-oxoisovalerate dehydrogenase E1 component subunit alpha: bckdha; 2-oxoisovalerate dehydrogenase E1 component subunit beta: bckdhb.
  Links Thiamin diphosphate + (S)-3-Methyl-2-oxopentanoic acid and 2-Methyl-1-hydroxybutyl-ThPP. (S)-3-Methyl-2-oxopentanoic acid + Thiamin diphosphate <=> 2-Methyl-1-hydroxybutyl-ThPP + CO2 (R07603, EC 1.2.4.4). Catalysed by 2-oxoisovalerate dehydrogenase E1 component subunit alpha: bckdha; 2-oxoisovalerate dehydrogenase E1 component subunit beta: bckdhb.
  Links 2-Methyl-1-hydroxybutyl-ThPP + Enzyme N6-(lipoyl)lysine and Thiamin diphosphate + [Dihydrolipoyllysine-residue (2-methylpropanoyl)transferase] S-(2-methylbutanoyl)dihydrolipoyllysine. 2-Methyl-1-hydroxybutyl-ThPP + Enzyme N6-(lipoyl)lysine <=> [Dihydrolipoyllysine-residue (2-methylpropanoyl)transferase] S-(2-methylbutanoyl)dihydrolipoyllysine + Thiamin diphosphate (R07604, EC 1.2.4.4). Catalysed by 2-oxoisovalerate dehydrogenase E1 component subunit alpha: bckdha; 2-oxoisovalerate dehydrogenase E1 component subunit beta: bckdhb.
  Thiamin diphosphate + 2-Oxoadipate => 4-Carboxy-1-hydroxybutyryl-ThPP. 2-Oxoadipate + Thiamin diphosphate <=> 4-Carboxy-1-hydroxybutyryl-ThPP + CO2 (R13166, EC 1.2.4.-). Catalysed by 2-oxoadipate dehydrogenase E1 component: dhtkd1 (130073657).
  4-Carboxy-1-hydroxybutyryl-ThPP + Enzyme N6-(lipoyl)lysine <=> [Dihydrolipoyllysine-residue succinyltransferase] S-glutaryldihydrolipoyllysine + Thiamin diphosphate (R13167, EC 1.2.4.-). Catalysed by 2-oxoadipate dehydrogenase E1 component: dhtkd1.
  [Dihydrolipoyllysine-residue succinyltransferase] S-glutaryldihydrolipoyllysine => Enzyme N6-(dihydrolipoyl)lysine + Glutaryl-CoA. Glutaryl-CoA + Enzyme N6-(dihydrolipoyl)lysine <=> CoA + [Dihydrolipoyllysine-residue succinyltransferase] S-glutaryldihydrolipoyllysine (R02571, EC 2.3.1.61). Catalysed by 2-oxoglutarate dehydrogenase E2 component (dihydrolipoamide succinyltransferase): dlst (130071334).
  [Dihydrolipoyllysine-residue succinyltransferase] S-succinyldihydrolipoyllysine => Succinyl-CoA + Enzyme N6-(dihydrolipoyl)lysine. Succinyl-CoA + Enzyme N6-(dihydrolipoyl)lysine <=> CoA + [Dihydrolipoyllysine-residue succinyltransferase] S-succinyldihydrolipoyllysine (R02570, EC 2.3.1.61). Catalysed by 2-oxoglutarate dehydrogenase E2 component (dihydrolipoamide succinyltransferase): dlst.
  Lipoyl-AMP => Enzyme N6-(lipoyl)lysine. Lipoyl-AMP + Lipoyl-carrier protein E2 <=> Enzyme N6-(lipoyl)lysine + AMP (R12450). Catalysed by lipoyltransferase 1: lipt1.

Modules complete in this genome
  Glycine cleavage system (M00621)
  Pyruvate oxidation, pyruvate => acetyl-CoA (M00307)
  Lipoic acid biosynthesis, eukaryotes, octanoyl-ACP => dihydrolipoyl-H (M00882)
  Lipoic acid biosynthesis, animals and bacteria, octanoyl-ACP => dihydrolipoyl-H => dihydrolipoyl-E2 (M00883)
